Carbohydrate-active enzymes of one genome, by CAZy family (locus or protein name [GenBank protein]).
Glycoside Hydrolases (GH) in 3 proteins; GlycosylTransferases (GT) in 28 proteins; Carbohydrate Esterases (CE) in 1 proteins; Carbohydrate-Binding Modules (CBM) in 1 proteins

GH23
  CNZW441b_0584 (SlT) [QWU79915.1]
GH23+CBM50
  CNZW441b_0875 (MltD) [QWU80190.1]
GHnc
  CNZW441b_0301 [QWU79649.1]
GT2
  CNZW441b_0349 [QWU79696.1]
  CNZW441b_0153 [QWU79505.1]
  CNZW441b_1131 (PglI) [QWU80439.1]
  CNZW441b_1139 (WaaV) [QWU80447.1]
  CNZW441b_0350 [QWU79697.1]
  CNZW441b_0156 [QWU79508.1]
GT2+GT2
  CNZW441b_0154 [QWU79506.1]
GT4
  CNZW441b_0155 [QWU79507.1]
  CNZW441b_1128 (PglA) [QWU80436.1]
  CNZW441b_1130 (PglJ) [QWU80438.1]
  CNZW441b_1132 (PglH) [QWU80440.1]
GT8
  CNZW441b_0157 [QWU79509.1]
GT9
  CNZW441b_1136 (WaaC) [QWU80444.1]
  CNZW441b_1138 (WaaF) [QWU80446.1]
GT19
  CNZW441b_1372 (LpxB) [QWU80668.1]
GT28
  CNZW441b_0784 (MurG) [QWU80101.1]
GT30
  CNZW441b_0617 (KdtA) [QWU79940.1]
GT32
  CNZW441b_0883 [QWU80198.1]
GT42
  CNZW441b_1144 [QWU80451.1]
GT51
  CNZW441b_1070 (PbpA) [QWU80379.1]
GT66
  CNZW441b_1129 (PglB) [QWU80437.1]
GT107+GT107
  CNZW441b_1295 (KpsC) [QWU80591.1]
GT111
  CNZW441b_0355 [QWU79702.1]
GT119
  CNZW441b_0403 (RodA) [QWU79745.1]
  CNZW441b_0783 (FtsW) [QWU80100.1]
GTnc
  CNZW441b_0348 [QWU79695.1]
  CNZW441b_1504 [QWU80787.1]
  CNZW441b_1305 (PseG) [QWU80601.1]
CE11
  CNZW441b_0160 (LpxC) [QWU79512.1]

Together, these records describe Campylobacter novaezeelandiae W441b.